Pag.B14G000541.9.v3.1
Organism: Populus alba x Populus glandulosa

Ligands in cell-cell communication lists:
Pag.A01G004303.4.v3.1: listed by PlantPhoneDB; from orthologs
Pag.A08G001259.1.v3.1: listed by PlantPhoneDB; from orthologs
Pag.A10G001064.8.v3.1: listed by PlantPhoneDB; from orthologs
Pag.A14G000361.1.v3.1: listed by PlantPhoneDB; from orthologs
Pag.A15G000656.1.v3.1: listed by PlantPhoneDB; from orthologs
Pag.A15G000968.1.v3.1: listed by PlantPhoneDB; from orthologs
Pag.A15G000968.2.v3.1: listed by PlantPhoneDB; from orthologs
Pag.B01G004059.4.v3.1: listed by PlantPhoneDB; from orthologs
Pag.B03G000617.1.v3.1: listed by PlantPhoneDB; from orthologs
Pag.B06G001229.1.v3.1: listed by PlantPhoneDB; from orthologs
Pag.B06G001229.2.v3.1: listed by PlantPhoneDB; from orthologs
Pag.B06G001229.3.v3.1: listed by PlantPhoneDB; from orthologs
Pag.B06G001229.5.v3.1: listed by PlantPhoneDB; from orthologs
Pag.B08G001187.1.v3.1: listed by PlantPhoneDB; from orthologs
Pag.B08G001187.2.v3.1: listed by PlantPhoneDB; from orthologs
Pag.B10G000795.16.v3.1: listed by PlantPhoneDB; from orthologs
Pag.B10G000795.4.v3.1: listed by PlantPhoneDB; from orthologs
Pag.B12G001031.1.v3.1: listed by PlantPhoneDB; from orthologs
Pag.B15G000673.1.v3.1: listed by PlantPhoneDB; from orthologs
Pag.B15G000986.2.v3.1: listed by PlantPhoneDB; from orthologs